Organism: Lactuca sativa
Source: MapMan bin assignment (PLAZA 5.0)

Genes assigned to this bin (1):
- Lsat_1_v5_gn_1_11380

MapMan bin: Coenzyme metabolism > tetrahydrofolate metabolism > tetrahydrofolate (THF) interconversions > 5-formyl-THF cycloligase
Identifier: 7.5.7.5
Parent bin: Coenzyme metabolism > tetrahydrofolate metabolism > tetrahydrofolate (THF) interconversions
